Organism: Cajanus cajan

Inferred computationally, by protein orthology, from the curated rice pathway; names of forms and residue numbers follow that pathway's proteins.

Steps in order:

Step 1. Mannokinase
Man + ATP → Man6P + ADP
Location: cytosol
Catalyst: Homologues of hexokinase 3 (LOC_OS01G71320), mannokinase activity (EC 2.7.1.7)
Where:
  Man = D-mannopyranose
  Man6P = D-mannopyranose 6-phosphate(2-)
  Homologues of hexokinase 3 (LOC_OS01G71320) = any of C.cajan_21045, C.cajan_24021
Next: step 2
Leads on, in another pathway, to: Conversion of M6P to M1P; Conversion of F6P to M6P

Step 2. mannose-6-phosphate->fructose-6-phosphate
Man6P → Fru(6)P
Location: cytosol
Where:
  Fru(6)P = beta-D-fructofuranose 6-phosphate(2-)
Follows, from another pathway: Conversion of G6P to F6P

Genes (2): C.cajan_21045, C.cajan_24021

Pathway: Mannose degradation
Plant Reactome R-CCA-1119595; GO: mannose catabolic process (GO:0019309)

Part of: Carbohydrate metabolism